Pathway: Homologous recombination - Microbulbifer sp. THAF38
KEGG pathway mict03440
Organism: Microbulbifer sp. THAF38 (Prokaryotes > Bacteria > other Gammaproteobacteria > Microbulbifer)
Projected from a reference pathway through KEGG orthologs, so not all of it need apply to this organism.
Class: Genetic Information Processing > Replication and repair

Homologous recombination (HR) is essential for the accurate repair of DNA double-strand breaks (DSBs), potentially lethal lesions. HR takes place in the late S-G2 phase of the cell cycle and involves the generation of a single-stranded region of DNA, followed by strand invasion, formation of a Holliday junction, DNA synthesis using the intact strand as a template, branch migration and resolution. It is investigated that RecA/Rad51 family proteins play a central role. The breast cancer susceptibility protein Brca2 and the RecQ helicase BLM (Bloom syndrome mutated) are tumor suppressors that maintain genome integrity, at least in part, through HR.

Genes
- recJ (FIU95_06465): Single-stranded-DNA-specific exonuclease RecJ [K07462; EC 3.1.-.-]
- ssb1 (FIU95_02565): Single-stranded DNA-binding protein [K03111]
- ssb2 (FIU95_13735): Single-stranded DNA-binding protein [K03111]
- ssb3 (FIU95_21325): Single-stranded DNA-binding protein [K03111]
- recF (FIU95_00015): DNA replication and repair protein RecF [K03629]
- recO (FIU95_06720): DNA repair protein RecO [K03584]
- recR (FIU95_03995): Recombination protein RecR [K06187]
- FIU95_05950: recombinase A [K03553]
- polA1 (FIU95_00295): DNA polymerase I [K02335; EC 2.7.7.7]
- ruvA (FIU95_03610): Holliday junction ATP-dependent DNA helicase RuvA [K03550]
- ruvB (FIU95_03615): Holliday junction ATP-dependent DNA helicase RuvB [K03551; EC 5.6.2.4]
- ruvC (FIU95_03605): Crossover junction endodeoxyribonuclease RuvC [K01159; EC 3.1.21.10]
- recG (FIU95_20730): ATP-dependent DNA helicase RecG [K03655; EC 5.6.2.4]
- dnaE (FIU95_14940): DNA polymerase III subunit alpha [K02337; EC 2.7.7.7]
- dnaN (FIU95_00010): DNA polymerase III subunit beta [K02338; EC 2.7.7.7]
- dnaX (FIU95_03985): DNA polymerase III subunit tau [K02343; EC 2.7.7.7]
- holA (FIU95_16275): DNA polymerase III subunit delta [K02340; EC 2.7.7.7]
- holB (FIU95_09065): DNA polymerase III subunit delta' [K02341; EC 2.7.7.7]
- dnaQ (FIU95_12975): DNA polymerase III subunit epsilon [K02342; EC 2.7.7.7]
- holC (FIU95_05080): DNA polymerase III subunit chi [K02339; EC 2.7.7.7]
- priA (FIU95_20455): Primosomal protein N' [K04066; EC 5.6.2.4]
